Regulon: AA4G00267 targets
Species: Aethionema arabicum
Database: PlantRegMap
Method: promoter scan with the factor's binding motif, no further support

Genes with the motif in their promoter (212):
AA102G00001, AA102G00010, AA102G00035, AA102G00068, AA10G00010, AA10G00126, AA110G00007, AA113G00002, AA119G00004, AA123G00079, AA123G00101, AA123G00163, AA124G00013, AA125G00006, AA129G00005, AA12G00073, AA12G00097, AA136G00007, AA13G00149, AA140G00014, AA149G00005, AA149G00013, AA14G00016, AA15G00047, AA15G00115,
AA166G00012, AA169G00005, AA16G00021, AA16G00089, AA16G00135, AA172G00003, AA18G00061, AA18G00078, AA18G00234, AA19G00068, AA19G00077, AA19G00196, AA19G00344, AA19G00351, AA1G00019, AA1G00040, AA1G00056, AA1G00082, AA1G00118, AA1G00123, AA200G00003, AA204G00003, AA20G00014, AA20G00069, AA20G00107,
AA20G00108, AA20G00109, AA20G00110, AA21G00252, AA21G00351, AA21G00391, AA226G00005, AA22G00018, AA24G00034, AA24G00061, AA252G00004, AA25G00033, AA25G00045, AA25G00051, AA25G00089, AA261G00004, AA26G00407, AA26G00481, AA26G00497, AA26G00690, AA26G00706, AA27G00045, AA27G00175, AA29G00117, AA2G00056,
AA2G00057, AA2G00058, AA2G00059, AA2G00123, AA2G00127, AA309G00001, AA30G00021, AA30G00031, AA30G00221, AA30G00247, AA31G00042, AA31G00174, AA31G00294, AA31G00403, AA31G00456, AA31G00466, AA31G00483, AA31G00812, AA326G00002, AA32G00089, AA32G00206, AA32G00488, AA32G00801, AA32G00830, AA32G00875,
AA32G00945, AA33G00116, AA33G00281, AA36G00021, AA38G00027, AA38G00106, AA39G00019, AA39G00020, AA39G00136, AA39G00187, AA39G00266, AA39G00481, AA39G00495, AA39G00774, AA3G00021, AA3G00086, AA3G00090, AA3G00245, AA40G00167, AA40G00229, AA40G00311, AA40G00475, AA40G00531, AA40G00651, AA42G00021,
AA43G00032, AA43G00040, AA44G00148, AA44G00172, AA44G00291, AA44G00567, AA44G00660, AA44G00663, AA483G00001, AA49G00017, AA49G00036, AA4G00303, AA52G00051, AA53G00296, AA53G00323, AA53G00339, AA53G00398, AA53G00466, AA53G00647, AA53G00654, AA53G00712, AA53G00850, AA53G01040, AA53G01110, AA53G01216,
AA54G00123, AA54G00162, AA56G00003, AA57G00119, AA57G00135, AA57G00204, AA57G00222, AA57G00298, AA57G00303, AA57G00364, AA57G00406, AA57G00452, AA57G00453, AA5G00023, AA5G00044, AA5G00069, AA5G00228, AA5G00263, AA5G00286, AA60G00097, AA61G00097, AA61G00143, AA61G00257, AA61G00553, AA61G00566,
AA61G00642, AA65G00039, AA65G00062, AA65G00168, AA65G00370, AA65G00372, AA660G00001, AA67G00007, AA68G00021, AA69G00002, AA6G00111, AA6G00130, AA6G00131, AA6G00246, AA7G00037, AA7G00081, AA81G00014, AA84G00021, AA87G00020, AA87G00100, AA87G00226, AA87G00244, AA8G00235, AA932G00001, AA93G00001,
AA93G00002, AA93G00011, AA93G00033, AA93G00038, AA93G00039, AA93G00117, AA97G00012, AA99G00017, AA9G00089, AA9G00117, AA9G00154, AA9G00183
